Organism: Legionella norrlandica. Proteins placed by automatic annotation (unreviewed entries).

Member: glycine hydroxymethyltransferase (EC 2.1.2.1). Genes: glyA (EP47_09430, A0A0A2SVJ9)
  (6R)-5,10-methylene-5,6,7,8-tetrahydrofolate + glycine + H2O = (6S)-5,6,7,8-tetrahydrofolate + L-serine [RHEA:15481]
Member: methylenetetrahydrofolate dehydrogenase (NADP(+)) (EC 1.5.1.5); methenyltetrahydrofolate cyclohydrolase (EC 3.5.4.9). Genes: folD (EP47_05270, A0A0A2SU18)
  (6R)-5,10-methylene-5,6,7,8-tetrahydrofolate + NADP(+) = (6R)-5,10-methenyltetrahydrofolate + NADPH [RHEA:22812]
  (6R)-5,10-methenyltetrahydrofolate + H2O = (6R)-10-formyltetrahydrofolate + H(+) [RHEA:23700]

Pathway: tetrahydrofolate interconversion (one-carbon metabolism) in Legionella norrlandica.
